A KEGG organism pathway
Organism: Pseudoalteromonas maricaloris DSM 15914 (Prokaryotes > Bacteria > other Gammaproteobacteria > Pseudoalteromonas)
The steps and any description are KEGG's general ones. This genome's genes are matched to them by orthology.

Reaction sequence 1
1. Phosphoenolpyruvate + CO2 => Oxaloacetate. Orthophosphate + Oxaloacetate <=> H2O + Phosphoenolpyruvate + CO2 (R00345, EC 4.1.1.31). Catalysed by phosphoenolpyruvate carboxylase: ppc (R5H13_20245).
2. Oxaloacetate => (S)-Malate. (S)-Malate + NAD+ <=> Oxaloacetate + NADH + H+ (R00342, EC 1.1.1.37). Catalysed by malate dehydrogenase: mdh (R5H13_14470).

Reaction sequence 2 (genes listed for only part of it)
1. CO2 + D-Ribulose 1,5-bisphosphate => 3-Phospho-D-glycerate. Reaction R00024. No gene is listed for this step.
2. 3-Phospho-D-glycerate => 3-Phospho-D-glyceroyl phosphate. ATP + 3-Phospho-D-glycerate <=> ADP + 3-Phospho-D-glyceroyl phosphate (R01512, EC 2.7.2.3). Catalysed by phosphoglycerate kinase: R5H13_15780.
3. 3-Phospho-D-glyceroyl phosphate => D-Glyceraldehyde 3-phosphate. D-Glyceraldehyde 3-phosphate + Orthophosphate + NAD+ <=> 3-Phospho-D-glyceroyl phosphate + NADH + H+ (R01061, EC 1.2.1.12). Catalysed by glyceraldehyde 3-phosphate dehydrogenase (phosphorylating): gap (R5H13_07720), R5H13_07915.
4. D-Glyceraldehyde 3-phosphate <=> Glycerone phosphate (R01015, EC 5.3.1.1). Catalysed by triosephosphate isomerase (TIM): tpiA (R5H13_11290).
5. D-Glyceraldehyde 3-phosphate + Glycerone phosphate => D-Fructose 1,6-bisphosphate. D-Fructose 1,6-bisphosphate <=> Glycerone phosphate + D-Glyceraldehyde 3-phosphate (R01068, EC 4.1.2.13). Catalysed by fructose-bisphosphate aldolase, class II: fba (R5H13_15775).
6. D-Fructose 1,6-bisphosphate => D-Fructose 6-phosphate. D-Fructose 1,6-bisphosphate + H2O <=> D-Fructose 6-phosphate + Orthophosphate (R00762, EC 3.1.3.11). Catalysed by fructose-1,6-bisphosphatase I: R5H13_16545.
7. D-Fructose 6-phosphate + D-Glyceraldehyde 3-phosphate <=> D-Erythrose 4-phosphate + D-Xylulose 5-phosphate (R01067, EC 2.2.1.1). Catalysed by transketolase: R5H13_13320, R5H13_13325, tkt (R5H13_15010).
8. D-Erythrose 4-phosphate + Glycerone phosphate => Sedoheptulose 1,7-bisphosphate. Sedoheptulose 1,7-bisphosphate <=> Glycerone phosphate + D-Erythrose 4-phosphate (R01829, EC 4.1.2.13). Catalysed by fructose-bisphosphate aldolase, class II: fba.
9. From the product of step 7: D-Erythrose 4-phosphate + D-Fructose 6-phosphate => Sedoheptulose 7-phosphate + D-Glyceraldehyde 3-phosphate. Sedoheptulose 7-phosphate + D-Glyceraldehyde 3-phosphate <=> D-Erythrose 4-phosphate + D-Fructose 6-phosphate (R08575, EC 2.2.1.2). Catalysed by transaldolase: tal (R5H13_14255).
10. From the product of step 8: Sedoheptulose 1,7-bisphosphate => Sedoheptulose 7-phosphate. Reaction R01845. No gene is listed for this step.
11. Sedoheptulose 7-phosphate + D-Glyceraldehyde 3-phosphate <=> D-Ribose 5-phosphate + D-Xylulose 5-phosphate (R01641, EC 2.2.1.1). Catalysed by transketolase: R5H13_13320, R5H13_13325, tkt.
12. D-Ribose 5-phosphate <=> D-Ribulose 5-phosphate (R01056, EC 5.3.1.6). Catalysed by ribose 5-phosphate isomerase A: rpiA (R5H13_14460).
13. From the product of step 11: D-Xylulose 5-phosphate => D-Ribulose 5-phosphate. D-Ribulose 5-phosphate <=> D-Xylulose 5-phosphate (R01529, EC 5.1.3.1). Catalysed by ribulose-phosphate 3-epimerase: rpe (R5H13_01835).
14. D-Ribulose 5-phosphate => D-Ribulose 1,5-bisphosphate. ATP + D-Ribulose 5-phosphate <=> ADP + D-Ribulose 1,5-bisphosphate (R01523, EC 2.7.1.19). Catalysed by phosphoribulokinase: R5H13_02365.

Further reactions
* Oxaloacetate => Phosphoenolpyruvate. ATP + Oxaloacetate <=> ADP + Phosphoenolpyruvate + CO2 (R00341, EC 4.1.1.49). Catalysed by phosphoenolpyruvate carboxykinase (ATP): R5H13_17585.
* (S)-Malate <=> Pyruvate + CO2. (S)-Malate + NADP+ <=> Pyruvate + CO2 + NADPH + H+ (R00216, EC 1.1.1.40). Catalysed by malate dehydrogenase (oxaloacetate-decarboxylating)(NADP+): R5H13_01755.

Name of this pathway: Carbon fixation in photosynthetic organisms - Pseudoalteromonas maricaloris DSM 15914
KEGG pathway pmaz00710
Class: Metabolism > Energy metabolism

Modules complete in this genome
* CAM (Crassulacean acid metabolism), dark (M00168)
